Organism: Limosa lapponica baueri. Proteins placed by automatic annotation (unreviewed entries).

Sub-pathway: lanosterol from farnesyl diphosphate
Step 2 of 3: squalene monooxygenase (EC 1.14.14.17). Genes: llap_16197 (A0A2I0TI71)
  squalene + reduced [NADPH--hemoprotein reductase] + O2 = (S)-2,3-epoxysqualene + oxidized [NADPH--hemoprotein reductase] + H2O + H(+) [RHEA:25282]

Pathway: lanosterol biosynthesis (terpene metabolism) in Limosa lapponica baueri.
